MDP0000722139 targets (part 1 of 7)
Malus domestica, PlantRegMap

Method: promoter scan with the factor's binding motif, no further support

Genes with the motif in their promoter (14282):
MDP0000000999, MDP0000005892, MDP0000006177, MDP0000006982, MDP0000009497, MDP0000010597, MDP0000010610, MDP0000010619, MDP0000010811, MDP0000010907, MDP0000014365, MDP0000014856, MDP0000017063, MDP0000017200, MDP0000018462, MDP0000020317, MDP0000021909, MDP0000022745, MDP0000023799, MDP0000024850, MDP0000024936, MDP0000025145, MDP0000025650, MDP0000026750, MDP0000029382,
MDP0000029783, MDP0000031172, MDP0000033325, MDP0000033669, MDP0000033670, MDP0000034165, MDP0000034413, MDP0000035633, MDP0000035877, MDP0000036030, MDP0000036086, MDP0000036388, MDP0000036764, MDP0000037080, MDP0000037251, MDP0000037573, MDP0000037777, MDP0000037814, MDP0000039653, MDP0000039909, MDP0000040248, MDP0000044356, MDP0000044392, MDP0000045232, MDP0000046978,
MDP0000049035, MDP0000050082, MDP0000051852, MDP0000052605, MDP0000052687, MDP0000053169, MDP0000053760, MDP0000054764, MDP0000058031, MDP0000060056, MDP0000060059, MDP0000060869, MDP0000061330, MDP0000061332, MDP0000061368, MDP0000062066, MDP0000062070, MDP0000062263, MDP0000062378, MDP0000063674, MDP0000063945, MDP0000066888, MDP0000067045, MDP0000067999, MDP0000069412,
MDP0000069451, MDP0000071318, MDP0000073044, MDP0000074417, MDP0000074681, MDP0000074782, MDP0000076609, MDP0000077736, MDP0000077749, MDP0000077753, MDP0000078033, MDP0000080407, MDP0000080604, MDP0000080874, MDP0000083486, MDP0000084184, MDP0000084203, MDP0000084546, MDP0000084955, MDP0000086566, MDP0000087653, MDP0000088431, MDP0000088540, MDP0000088659, MDP0000088953,
MDP0000089058, MDP0000089136, MDP0000090045, MDP0000090198, MDP0000090454, MDP0000091346, MDP0000091544, MDP0000092692, MDP0000093883, MDP0000094058, MDP0000094595, MDP0000094767, MDP0000094843, MDP0000095375, MDP0000095486, MDP0000101302, MDP0000101718, MDP0000108861, MDP0000112687, MDP0000116296, MDP0000118734, MDP0000118739, MDP0000118779, MDP0000118810, MDP0000118825,
MDP0000118842, MDP0000118868, MDP0000118869, MDP0000118922, MDP0000118943, MDP0000119010, MDP0000119028, MDP0000119031, MDP0000119032, MDP0000119035, MDP0000119066, MDP0000119068, MDP0000119110, MDP0000119134, MDP0000119139, MDP0000119140, MDP0000119162, MDP0000119191, MDP0000119199, MDP0000119237, MDP0000119267, MDP0000119275, MDP0000119283, MDP0000119284, MDP0000119385,
MDP0000119387, MDP0000119406, MDP0000119413, MDP0000119414, MDP0000119422, MDP0000119427, MDP0000119443, MDP0000119447, MDP0000119480, MDP0000119495, MDP0000119544, MDP0000119551, MDP0000119565, MDP0000119590, MDP0000119597, MDP0000119604, MDP0000119642, MDP0000119653, MDP0000119665, MDP0000119699, MDP0000119707, MDP0000119714, MDP0000119725, MDP0000119727, MDP0000119738,
MDP0000119793, MDP0000119811, MDP0000119814, MDP0000119836, MDP0000119838, MDP0000119846, MDP0000119860, MDP0000119861, MDP0000119875, MDP0000119880, MDP0000119925, MDP0000119943, MDP0000119945, MDP0000119950, MDP0000119954, MDP0000119960, MDP0000119965, MDP0000119967, MDP0000119995, MDP0000120008, MDP0000120034, MDP0000120072, MDP0000120086, MDP0000120097, MDP0000120120,
MDP0000120125, MDP0000120172, MDP0000120191, MDP0000120214, MDP0000120221, MDP0000120231, MDP0000120260, MDP0000120287, MDP0000120290, MDP0000120308, MDP0000120315, MDP0000120324, MDP0000120337, MDP0000120359, MDP0000120377, MDP0000120408, MDP0000120520, MDP0000120526, MDP0000120536, MDP0000120548, MDP0000120575, MDP0000120576, MDP0000120594, MDP0000120608, MDP0000120623,
MDP0000120627, MDP0000120649, MDP0000120650, MDP0000120760, MDP0000120762, MDP0000120778, MDP0000120812, MDP0000120830, MDP0000120832, MDP0000120841, MDP0000120847, MDP0000120881, MDP0000120913, MDP0000120931, MDP0000120934, MDP0000120948, MDP0000120962, MDP0000120966, MDP0000120977, MDP0000120987, MDP0000121016, MDP0000121048, MDP0000121052, MDP0000121094, MDP0000121095,
MDP0000121116, MDP0000121129, MDP0000121166, MDP0000121193, MDP0000121198, MDP0000121207, MDP0000121242, MDP0000121243, MDP0000121244, MDP0000121248, MDP0000121258, MDP0000121309, MDP0000121345, MDP0000121448, MDP0000121461, MDP0000121474, MDP0000121493, MDP0000121524, MDP0000121525, MDP0000121526, MDP0000121566, MDP0000121575, MDP0000121583, MDP0000121603, MDP0000121611,
MDP0000121624, MDP0000121625, MDP0000121628, MDP0000121634, MDP0000121743, MDP0000121763, MDP0000121764, MDP0000121783, MDP0000121792, MDP0000121804, MDP0000121821, MDP0000121822, MDP0000121830, MDP0000121837, MDP0000121840, MDP0000121872, MDP0000121874, MDP0000121916, MDP0000122008, MDP0000122012, MDP0000122022, MDP0000122039, MDP0000122042, MDP0000122060, MDP0000122079,
MDP0000122126, MDP0000122149, MDP0000122154, MDP0000122193, MDP0000122199, MDP0000122211, MDP0000122217, MDP0000122235, MDP0000122273, MDP0000122304, MDP0000122337, MDP0000122376, MDP0000122393, MDP0000122419, MDP0000122421, MDP0000122452, MDP0000122497, MDP0000122522, MDP0000122540, MDP0000122554, MDP0000122563, MDP0000122571, MDP0000122766, MDP0000122783, MDP0000122785,
MDP0000122824, MDP0000122884, MDP0000122897, MDP0000122904, MDP0000122922, MDP0000122935, MDP0000122978, MDP0000122981, MDP0000123013, MDP0000123024, MDP0000123045, MDP0000123046, MDP0000123060, MDP0000123077, MDP0000123082, MDP0000123085, MDP0000123102, MDP0000123104, MDP0000123107, MDP0000123144, MDP0000123274, MDP0000123284, MDP0000123286, MDP0000123287, MDP0000123299,
MDP0000123338, MDP0000123354, MDP0000123374, MDP0000123429, MDP0000123463, MDP0000123472, MDP0000123530, MDP0000123544, MDP0000123549, MDP0000123562, MDP0000123566, MDP0000123568, MDP0000123580, MDP0000123604, MDP0000123611, MDP0000123621, MDP0000123632, MDP0000123645, MDP0000123665, MDP0000123667, MDP0000123668, MDP0000123671, MDP0000123673, MDP0000123719, MDP0000123799,
MDP0000123817, MDP0000123823, MDP0000123824, MDP0000123825, MDP0000123828, MDP0000123845, MDP0000123879, MDP0000123888, MDP0000123893, MDP0000123919, MDP0000123956, MDP0000123977, MDP0000123979, MDP0000123982, MDP0000124016, MDP0000124019, MDP0000124047, MDP0000124049, MDP0000124063, MDP0000124065, MDP0000124069, MDP0000124114, MDP0000124126, MDP0000124127, MDP0000124144,
MDP0000124148, MDP0000124152, MDP0000124175, MDP0000124203, MDP0000124204, MDP0000124211, MDP0000124220, MDP0000124233, MDP0000124243, MDP0000124254, MDP0000124316, MDP0000124371, MDP0000124388, MDP0000124406, MDP0000124410, MDP0000124417, MDP0000124428, MDP0000124454, MDP0000124490, MDP0000124492, MDP0000124500, MDP0000124533, MDP0000124535, MDP0000124536, MDP0000124546,
MDP0000124554, MDP0000124555, MDP0000124599, MDP0000124614, MDP0000124624, MDP0000124669, MDP0000124674, MDP0000124716, MDP0000124718, MDP0000124719, MDP0000124752, MDP0000124771, MDP0000124775, MDP0000124827, MDP0000124829, MDP0000124868, MDP0000124873, MDP0000124900, MDP0000124935, MDP0000124943, MDP0000124959, MDP0000124973, MDP0000124990, MDP0000125000, MDP0000125082,
MDP0000125107, MDP0000125112, MDP0000125113, MDP0000125135, MDP0000125141, MDP0000125152, MDP0000125194, MDP0000125205, MDP0000125233, MDP0000125282, MDP0000125300, MDP0000125317, MDP0000125333, MDP0000125388, MDP0000125413, MDP0000125430, MDP0000125466, MDP0000125520, MDP0000125554, MDP0000125557, MDP0000125594, MDP0000125601, MDP0000125618, MDP0000125643, MDP0000125660,
MDP0000125671, MDP0000125673, MDP0000125677, MDP0000125687, MDP0000125709, MDP0000125742, MDP0000125748, MDP0000125793, MDP0000125797, MDP0000125821, MDP0000125831, MDP0000125850, MDP0000125856, MDP0000125860, MDP0000125865, MDP0000125892, MDP0000125933, MDP0000125954, MDP0000125975, MDP0000126009, MDP0000126080, MDP0000126141, MDP0000126152, MDP0000126153, MDP0000126178,
MDP0000126204, MDP0000126221, MDP0000126256, MDP0000126263, MDP0000126287, MDP0000126295, MDP0000126324, MDP0000126384, MDP0000126400, MDP0000126405, MDP0000126455, MDP0000126517, MDP0000126519, MDP0000126523, MDP0000126524, MDP0000126549, MDP0000126570, MDP0000126575, MDP0000126656, MDP0000126666, MDP0000126685, MDP0000126693, MDP0000126756, MDP0000126771, MDP0000126797,
MDP0000126807, MDP0000126821, MDP0000126842, MDP0000126850, MDP0000126888, MDP0000126929, MDP0000126942, MDP0000126992, MDP0000127028, MDP0000127033, MDP0000127046, MDP0000127054, MDP0000127106, MDP0000127117, MDP0000127125, MDP0000127146, MDP0000127162, MDP0000127234, MDP0000127244, MDP0000127282, MDP0000127291, MDP0000127321, MDP0000127365, MDP0000127371, MDP0000127419,
MDP0000127431, MDP0000127439, MDP0000127462, MDP0000127498, MDP0000127499, MDP0000127502, MDP0000127503, MDP0000127521, MDP0000127586, MDP0000127594, MDP0000127596, MDP0000127605, MDP0000127623, MDP0000127625, MDP0000127634, MDP0000127647, MDP0000127732, MDP0000127737, MDP0000127758, MDP0000127771, MDP0000127773, MDP0000127777, MDP0000127785, MDP0000127798, MDP0000127807,
MDP0000127813, MDP0000127834, MDP0000127846, MDP0000127852, MDP0000127856, MDP0000127900, MDP0000127915, MDP0000127922, MDP0000127923, MDP0000127942, MDP0000127976, MDP0000127988, MDP0000127993, MDP0000128008, MDP0000128016, MDP0000128030, MDP0000128052, MDP0000128085, MDP0000128089, MDP0000128116, MDP0000128118, MDP0000128121, MDP0000128135, MDP0000128161, MDP0000128177,
MDP0000128183, MDP0000128214, MDP0000128220, MDP0000128223, MDP0000128231, MDP0000128263, MDP0000128269, MDP0000128281, MDP0000128295, MDP0000128299, MDP0000128300, MDP0000128309, MDP0000128357, MDP0000128359, MDP0000128410, MDP0000128438, MDP0000128456, MDP0000128461, MDP0000128463, MDP0000128464, MDP0000128517, MDP0000128521, MDP0000128541, MDP0000128560, MDP0000128566,
MDP0000128581, MDP0000128604, MDP0000128611, MDP0000128624, MDP0000128648, MDP0000128656, MDP0000128658, MDP0000128679, MDP0000128682, MDP0000128697, MDP0000128700, MDP0000128715, MDP0000128730, MDP0000128767, MDP0000128792, MDP0000128803, MDP0000128854, MDP0000128872, MDP0000128924, MDP0000128936, MDP0000128946, MDP0000128951, MDP0000128975, MDP0000129011, MDP0000129012,
MDP0000129015, MDP0000129028, MDP0000129082, MDP0000129126, MDP0000129163, MDP0000129164, MDP0000129188, MDP0000129203, MDP0000129214, MDP0000129221, MDP0000129223, MDP0000129235, MDP0000129272, MDP0000129321, MDP0000129333, MDP0000129335, MDP0000129346, MDP0000129347, MDP0000129357, MDP0000129369, MDP0000129396, MDP0000129412, MDP0000129429, MDP0000129460, MDP0000129498,
MDP0000129506, MDP0000129532, MDP0000129561, MDP0000129581, MDP0000129618, MDP0000129639, MDP0000129641, MDP0000129664, MDP0000129708, MDP0000129717, MDP0000129750, MDP0000129765, MDP0000129786, MDP0000129787, MDP0000129796, MDP0000129809, MDP0000129817, MDP0000129858, MDP0000129874, MDP0000129926, MDP0000129965, MDP0000129984, MDP0000130002, MDP0000130010, MDP0000130014,
MDP0000130057, MDP0000130108, MDP0000130123, MDP0000130133, MDP0000130158, MDP0000130173, MDP0000130183, MDP0000130212, MDP0000130278, MDP0000130290, MDP0000130342, MDP0000130345, MDP0000130368, MDP0000130373, MDP0000130381, MDP0000130389, MDP0000130391, MDP0000130509, MDP0000130524, MDP0000130529, MDP0000130534, MDP0000130539, MDP0000130546, MDP0000130613, MDP0000130647,
MDP0000130654, MDP0000130657, MDP0000130659, MDP0000130670, MDP0000130706, MDP0000130716, MDP0000130727, MDP0000130739, MDP0000130742, MDP0000130786, MDP0000130813, MDP0000130825, MDP0000130853, MDP0000130864, MDP0000130865, MDP0000130878, MDP0000130916, MDP0000130920, MDP0000130930, MDP0000130931, MDP0000130932, MDP0000130966, MDP0000130967, MDP0000130970, MDP0000130987,
MDP0000130988, MDP0000130989, MDP0000131012, MDP0000131013, MDP0000131032, MDP0000131039, MDP0000131079, MDP0000131094, MDP0000131104, MDP0000131115, MDP0000131131, MDP0000131133, MDP0000131142, MDP0000131262, MDP0000131266, MDP0000131267, MDP0000131288, MDP0000131303, MDP0000131307, MDP0000131308, MDP0000131330, MDP0000131342, MDP0000131346, MDP0000131365, MDP0000131377,
MDP0000131379, MDP0000131408, MDP0000131486, MDP0000131491, MDP0000131549, MDP0000131550, MDP0000131577, MDP0000131597, MDP0000131602, MDP0000131637, MDP0000131645, MDP0000131646, MDP0000131656, MDP0000131659, MDP0000131669, MDP0000131675, MDP0000131695, MDP0000131706, MDP0000131727, MDP0000131749, MDP0000131763, MDP0000131803, MDP0000131873, MDP0000131899, MDP0000131913,
MDP0000131917, MDP0000131949, MDP0000131964, MDP0000131979, MDP0000132034, MDP0000132040, MDP0000132050, MDP0000132070, MDP0000132157, MDP0000132162, MDP0000132202, MDP0000132221, MDP0000132263, MDP0000132307, MDP0000132329, MDP0000132333, MDP0000132420, MDP0000132431, MDP0000132440, MDP0000132451, MDP0000132478, MDP0000132513, MDP0000132529, MDP0000132535, MDP0000132595,
MDP0000132608, MDP0000132623, MDP0000132630, MDP0000132654, MDP0000132671, MDP0000132684, MDP0000132726, MDP0000132728, MDP0000132736, MDP0000132758, MDP0000132789, MDP0000132802, MDP0000132805, MDP0000132832, MDP0000132833, MDP0000132840, MDP0000132843, MDP0000132855, MDP0000132870, MDP0000132885, MDP0000132914, MDP0000132919, MDP0000132922, MDP0000132950, MDP0000132952,
MDP0000132977, MDP0000132990, MDP0000133017, MDP0000133024, MDP0000133028, MDP0000133066, MDP0000133105, MDP0000133120, MDP0000133136, MDP0000133146, MDP0000133159, MDP0000133162, MDP0000133164, MDP0000133211, MDP0000133226, MDP0000133262, MDP0000133266, MDP0000133301, MDP0000133306, MDP0000133343, MDP0000133363, MDP0000133399, MDP0000133423, MDP0000133483, MDP0000133494,
MDP0000133507, MDP0000133526, MDP0000133527, MDP0000133528, MDP0000133529, MDP0000133542, MDP0000133570, MDP0000133612, MDP0000133633, MDP0000133675, MDP0000133698, MDP0000133706, MDP0000133715, MDP0000133735, MDP0000133765, MDP0000133778, MDP0000133817, MDP0000133823, MDP0000133840, MDP0000133851, MDP0000133853, MDP0000133911, MDP0000133918, MDP0000133922, MDP0000133943,
MDP0000133945, MDP0000133997, MDP0000134002, MDP0000134018, MDP0000134027, MDP0000134064, MDP0000134105, MDP0000134135, MDP0000134143, MDP0000134163, MDP0000134185, MDP0000134241, MDP0000134250, MDP0000134259, MDP0000134319, MDP0000134320, MDP0000134329, MDP0000134330, MDP0000134341, MDP0000134342, MDP0000134352, MDP0000134377, MDP0000134389, MDP0000134397, MDP0000134418,
MDP0000134422, MDP0000134441, MDP0000134468, MDP0000134492, MDP0000134505, MDP0000134513, MDP0000134535, MDP0000134543, MDP0000134583, MDP0000134594, MDP0000134603, MDP0000134619, MDP0000134624, MDP0000134646, MDP0000134649, MDP0000134652, MDP0000134658, MDP0000134662, MDP0000134667, MDP0000134679, MDP0000134680, MDP0000134702, MDP0000134703, MDP0000134760, MDP0000134824,
MDP0000134828, MDP0000134856, MDP0000134874, MDP0000134882, MDP0000134891, MDP0000134903, MDP0000134936, MDP0000134947, MDP0000134965, MDP0000134989, MDP0000135002, MDP0000135041, MDP0000135059, MDP0000135063, MDP0000135068, MDP0000135084, MDP0000135096, MDP0000135108, MDP0000135121, MDP0000135122, MDP0000135125, MDP0000135143, MDP0000135159, MDP0000135168, MDP0000135196,
MDP0000135207, MDP0000135208, MDP0000135244, MDP0000135386, MDP0000135392, MDP0000135423, MDP0000135427, MDP0000135455, MDP0000135529, MDP0000135530, MDP0000135540, MDP0000135568, MDP0000135594, MDP0000135609, MDP0000135617, MDP0000135620, MDP0000135634, MDP0000135637, MDP0000135665, MDP0000135668, MDP0000135671, MDP0000135672, MDP0000135680, MDP0000135694, MDP0000135723,
MDP0000135784, MDP0000135787, MDP0000135807, MDP0000135860, MDP0000135865, MDP0000135890, MDP0000135926, MDP0000135937, MDP0000135954, MDP0000135966, MDP0000135968, MDP0000135971, MDP0000135982, MDP0000136030, MDP0000136031, MDP0000136032, MDP0000136041, MDP0000136052, MDP0000136086, MDP0000136103, MDP0000136104, MDP0000136111, MDP0000136124, MDP0000136126, MDP0000136132,
MDP0000136148, MDP0000136194, MDP0000136195, MDP0000136226, MDP0000136230, MDP0000136249, MDP0000136272, MDP0000136295, MDP0000136320, MDP0000136330, MDP0000136345, MDP0000136380, MDP0000136412, MDP0000136413, MDP0000136479, MDP0000136501, MDP0000136514, MDP0000136533, MDP0000136541, MDP0000136557, MDP0000136579, MDP0000136609, MDP0000136611, MDP0000136639, MDP0000136642,
MDP0000136645, MDP0000136650, MDP0000136652, MDP0000136653, MDP0000136662, MDP0000136685, MDP0000136686, MDP0000136698, MDP0000136699, MDP0000136709, MDP0000136717, MDP0000136728, MDP0000136771, MDP0000136777, MDP0000136779, MDP0000136785, MDP0000136805, MDP0000136836, MDP0000136839, MDP0000136882, MDP0000136937, MDP0000136940, MDP0000136989, MDP0000137006, MDP0000137073,
MDP0000137090, MDP0000137117, MDP0000137142, MDP0000137181, MDP0000137185, MDP0000137221, MDP0000137266, MDP0000137267, MDP0000137277, MDP0000137284, MDP0000137301, MDP0000137321, MDP0000137327, MDP0000137344, MDP0000137353, MDP0000137383, MDP0000137403, MDP0000137420, MDP0000137423, MDP0000137428, MDP0000137434, MDP0000137481, MDP0000137561, MDP0000137570, MDP0000137574,
MDP0000137579, MDP0000137621, MDP0000137623, MDP0000137705, MDP0000137733, MDP0000137740, MDP0000137801, MDP0000137802, MDP0000137836, MDP0000137841, MDP0000137858, MDP0000137872, MDP0000137904, MDP0000137939, MDP0000137944, MDP0000137948, MDP0000137984, MDP0000137991, MDP0000137993, MDP0000138013, MDP0000138032, MDP0000138035, MDP0000138057, MDP0000138059, MDP0000138065,
MDP0000138071, MDP0000138076, MDP0000138081, MDP0000138109, MDP0000138129, MDP0000138170, MDP0000138175, MDP0000138215, MDP0000138216, MDP0000138221, MDP0000138246, MDP0000138248, MDP0000138275, MDP0000138284, MDP0000138291, MDP0000138340, MDP0000138367, MDP0000138436, MDP0000138447, MDP0000138486, MDP0000138501, MDP0000138570, MDP0000138581, MDP0000138594, MDP0000138600,
MDP0000138626, MDP0000138651, MDP0000138655, MDP0000138661, MDP0000138684, MDP0000138688, MDP0000138692, MDP0000138697, MDP0000138715, MDP0000138721, MDP0000138743, MDP0000138753, MDP0000138788, MDP0000138792, MDP0000138801, MDP0000138811, MDP0000138824, MDP0000138833, MDP0000138852, MDP0000138853, MDP0000138860, MDP0000138865, MDP0000138871, MDP0000138874, MDP0000138887,
MDP0000138890, MDP0000138898, MDP0000138902, MDP0000138957, MDP0000138960, MDP0000138963, MDP0000138993, MDP0000139021, MDP0000139035, MDP0000139073, MDP0000139075, MDP0000139111, MDP0000139112, MDP0000139113, MDP0000139148, MDP0000139206, MDP0000139228, MDP0000139240, MDP0000139248, MDP0000139270, MDP0000139291, MDP0000139303, MDP0000139304, MDP0000139316, MDP0000139328,
MDP0000139330, MDP0000139345, MDP0000139362, MDP0000139404, MDP0000139433, MDP0000139529, MDP0000139530, MDP0000139551, MDP0000139560, MDP0000139585, MDP0000139608, MDP0000139613, MDP0000139628, MDP0000139684, MDP0000139698, MDP0000139711, MDP0000139731, MDP0000139736, MDP0000139738, MDP0000139755, MDP0000139791, MDP0000139912, MDP0000139936, MDP0000139989, MDP0000139990,
MDP0000139991, MDP0000139992, MDP0000140000, MDP0000140002, MDP0000140046, MDP0000140067, MDP0000140106, MDP0000140112, MDP0000140141, MDP0000140151, MDP0000140157, MDP0000140162, MDP0000140166, MDP0000140178, MDP0000140187, MDP0000140221, MDP0000140237, MDP0000140282, MDP0000140305, MDP0000140372, MDP0000140386, MDP0000140444, MDP0000140519, MDP0000140520, MDP0000140521,
MDP0000140525, MDP0000140530, MDP0000140568, MDP0000140569, MDP0000140589, MDP0000140633, MDP0000140635, MDP0000140641, MDP0000140679, MDP0000140682, MDP0000140702, MDP0000140746, MDP0000140798, MDP0000140803, MDP0000140806, MDP0000140826, MDP0000140878, MDP0000140907, MDP0000140949, MDP0000140980, MDP0000140993, MDP0000140994, MDP0000141008, MDP0000141009, MDP0000141032,
MDP0000141044, MDP0000141069, MDP0000141094, MDP0000141115, MDP0000141116, MDP0000141124, MDP0000141155, MDP0000141164, MDP0000141228, MDP0000141262, MDP0000141267, MDP0000141293, MDP0000141326, MDP0000141329, MDP0000141348, MDP0000141390, MDP0000141463, MDP0000141470, MDP0000141481, MDP0000141494, MDP0000141505, MDP0000141531, MDP0000141543, MDP0000141605, MDP0000141615,
MDP0000141638, MDP0000141653, MDP0000141663, MDP0000141678, MDP0000141700, MDP0000141719, MDP0000141727, MDP0000141731, MDP0000141770, MDP0000141773, MDP0000141774, MDP0000141807, MDP0000141815, MDP0000141821, MDP0000141837, MDP0000141882, MDP0000141891, MDP0000141947, MDP0000141948, MDP0000141961, MDP0000141986, MDP0000142022, MDP0000142029, MDP0000142076, MDP0000142079,
MDP0000142098, MDP0000142107, MDP0000142142, MDP0000142206, MDP0000142242, MDP0000142243, MDP0000142244, MDP0000142296, MDP0000142351, MDP0000142356, MDP0000142372, MDP0000142398, MDP0000142434, MDP0000142472, MDP0000142478, MDP0000142490, MDP0000142494, MDP0000142599, MDP0000142616, MDP0000142664, MDP0000142667, MDP0000142668, MDP0000142675, MDP0000142676, MDP0000142679,
MDP0000142682, MDP0000142734, MDP0000142740, MDP0000142742, MDP0000142786, MDP0000142804, MDP0000142826, MDP0000142861, MDP0000142893, MDP0000142895, MDP0000142937, MDP0000142957, MDP0000143004, MDP0000143011, MDP0000143025, MDP0000143048, MDP0000143078, MDP0000143085, MDP0000143092, MDP0000143112, MDP0000143133, MDP0000143143, MDP0000143163, MDP0000143173, MDP0000143182,
MDP0000143222, MDP0000143276, MDP0000143330, MDP0000143342, MDP0000143379, MDP0000143383, MDP0000143393, MDP0000143415, MDP0000143447, MDP0000143458, MDP0000143462, MDP0000143463, MDP0000143488, MDP0000143498, MDP0000143505, MDP0000143554, MDP0000143560, MDP0000143585, MDP0000143617, MDP0000143621, MDP0000143636, MDP0000143641, MDP0000143692, MDP0000143745, MDP0000143754,
MDP0000143779, MDP0000143864, MDP0000143909, MDP0000143910, MDP0000143980, MDP0000144076, MDP0000144084, MDP0000144116, MDP0000144137, MDP0000144188, MDP0000144203, MDP0000144205, MDP0000144247, MDP0000144294, MDP0000144306, MDP0000144307, MDP0000144320, MDP0000144321, MDP0000144375, MDP0000144421, MDP0000144448, MDP0000144477, MDP0000144481, MDP0000144491, MDP0000144508,
MDP0000144513, MDP0000144523, MDP0000144548, MDP0000144551, MDP0000144558, MDP0000144573, MDP0000144583, MDP0000144617, MDP0000144622, MDP0000144645, MDP0000144652, MDP0000144694, MDP0000144697, MDP0000144712, MDP0000144728, MDP0000144735, MDP0000144744, MDP0000144747, MDP0000144751, MDP0000144765, MDP0000144780, MDP0000144790, MDP0000144822, MDP0000144878, MDP0000144890,
MDP0000144997, MDP0000145004, MDP0000145027, MDP0000145032, MDP0000145036, MDP0000145083, MDP0000145084, MDP0000145087, MDP0000145100, MDP0000145104, MDP0000145183, MDP0000145198, MDP0000145216, MDP0000145219, MDP0000145258, MDP0000145269, MDP0000145289, MDP0000145314, MDP0000145323, MDP0000145375, MDP0000145401, MDP0000145423, MDP0000145433, MDP0000145449, MDP0000145463,
MDP0000145499, MDP0000145511, MDP0000145512, MDP0000145517, MDP0000145521, MDP0000145525, MDP0000145527, MDP0000145531, MDP0000145543, MDP0000145547, MDP0000145555, MDP0000145572, MDP0000145603, MDP0000145604, MDP0000145637, MDP0000145652, MDP0000145663, MDP0000145676, MDP0000145677, MDP0000145679, MDP0000145724, MDP0000145734, MDP0000145763, MDP0000145765, MDP0000145780,
MDP0000145790, MDP0000145820, MDP0000145827, MDP0000145843, MDP0000145846, MDP0000145879, MDP0000145885, MDP0000145890, MDP0000145906, MDP0000145953, MDP0000145960, MDP0000145982, MDP0000145990, MDP0000145993, MDP0000145996, MDP0000145997, MDP0000146015, MDP0000146017, MDP0000146027, MDP0000146108, MDP0000146112, MDP0000146130, MDP0000146244, MDP0000146296, MDP0000146312,
MDP0000146360, MDP0000146361, MDP0000146365, MDP0000146390, MDP0000146396, MDP0000146412, MDP0000146415, MDP0000146424, MDP0000146432, MDP0000146469, MDP0000146505, MDP0000146507, MDP0000146509, MDP0000146511, MDP0000146555, MDP0000146571, MDP0000146581, MDP0000146594, MDP0000146604, MDP0000146605, MDP0000146606, MDP0000146613, MDP0000146639, MDP0000146671, MDP0000146673,
MDP0000146675, MDP0000146703, MDP0000146718, MDP0000146760, MDP0000146764, MDP0000146771, MDP0000146791, MDP0000146797, MDP0000146825, MDP0000146850, MDP0000146862, MDP0000146886, MDP0000146894, MDP0000146914, MDP0000146940, MDP0000146944, MDP0000146967, MDP0000146969, MDP0000146977, MDP0000146979, MDP0000147009, MDP0000147034, MDP0000147049, MDP0000147066, MDP0000147124,
MDP0000147129, MDP0000147232, MDP0000147238, MDP0000147250, MDP0000147260, MDP0000147284, MDP0000147301, MDP0000147302, MDP0000147347, MDP0000147356, MDP0000147375, MDP0000147415, MDP0000147418, MDP0000147424, MDP0000147428, MDP0000147468, MDP0000147470, MDP0000147489, MDP0000147523, MDP0000147610, MDP0000147667, MDP0000147669, MDP0000147702, MDP0000147719, MDP0000147745,
MDP0000147753, MDP0000147770, MDP0000147796, MDP0000147813, MDP0000147834, MDP0000147838, MDP0000147846, MDP0000147848, MDP0000147872, MDP0000147875, MDP0000147890, MDP0000147906, MDP0000147938, MDP0000147939, MDP0000147957, MDP0000147986, MDP0000147996, MDP0000148000, MDP0000148050, MDP0000148076, MDP0000148077, MDP0000148087, MDP0000148098, MDP0000148102, MDP0000148104,
MDP0000148135, MDP0000148156, MDP0000148178, MDP0000148186, MDP0000148187, MDP0000148190, MDP0000148215, MDP0000148221, MDP0000148249, MDP0000148271, MDP0000148325, MDP0000148339, MDP0000148340, MDP0000148399, MDP0000148414, MDP0000148457, MDP0000148461, MDP0000148484, MDP0000148500, MDP0000148535, MDP0000148577, MDP0000148586, MDP0000148626, MDP0000148645, MDP0000148689,
MDP0000148722, MDP0000148738, MDP0000148750, MDP0000148778, MDP0000148782, MDP0000148788, MDP0000148820, MDP0000148828, MDP0000148832, MDP0000148840, MDP0000148857, MDP0000148869, MDP0000148885, MDP0000148894, MDP0000149028, MDP0000149039, MDP0000149054, MDP0000149064, MDP0000149078, MDP0000149086, MDP0000149091, MDP0000149101, MDP0000149102, MDP0000149154, MDP0000149176,
MDP0000149187, MDP0000149205, MDP0000149216, MDP0000149218, MDP0000149242, MDP0000149247, MDP0000149325, MDP0000149342, MDP0000149366, MDP0000149372, MDP0000149396, MDP0000149416, MDP0000149492, MDP0000149509, MDP0000149527, MDP0000149531, MDP0000149541, MDP0000149551, MDP0000149560, MDP0000149626, MDP0000149653, MDP0000149663, MDP0000149676, MDP0000149680, MDP0000149686,
MDP0000149687, MDP0000149711, MDP0000149745, MDP0000149834, MDP0000149835, MDP0000149841, MDP0000149857, MDP0000149863, MDP0000149916, MDP0000149936, MDP0000149943, MDP0000149950, MDP0000149973, MDP0000150005, MDP0000150006, MDP0000150030, MDP0000150033, MDP0000150052, MDP0000150055, MDP0000150081, MDP0000150086, MDP0000150087, MDP0000150094, MDP0000150157, MDP0000150162,
MDP0000150239, MDP0000150265, MDP0000150270, MDP0000150310, MDP0000150368, MDP0000150399, MDP0000150414, MDP0000150418, MDP0000150425, MDP0000150483, MDP0000150490, MDP0000150492, MDP0000150520, MDP0000150532, MDP0000150593, MDP0000150618, MDP0000150692, MDP0000150721, MDP0000150727, MDP0000150729, MDP0000150739, MDP0000150777, MDP0000150798, MDP0000150801, MDP0000150842,
MDP0000150863, MDP0000150877, MDP0000150878, MDP0000150879, MDP0000150884, MDP0000150929, MDP0000150931, MDP0000150934, MDP0000150953, MDP0000150959, MDP0000150964, MDP0000150990, MDP0000150996, MDP0000150999, MDP0000151000, MDP0000151003, MDP0000151005, MDP0000151030, MDP0000151033, MDP0000151118, MDP0000151144, MDP0000151150, MDP0000151164, MDP0000151185, MDP0000151190,
MDP0000151195, MDP0000151227, MDP0000151238, MDP0000151248, MDP0000151267, MDP0000151273, MDP0000151289, MDP0000151294, MDP0000151322, MDP0000151330, MDP0000151354, MDP0000151375, MDP0000151393, MDP0000151434, MDP0000151462, MDP0000151471, MDP0000151484, MDP0000151521, MDP0000151545, MDP0000151547, MDP0000151563, MDP0000151578, MDP0000151581, MDP0000151604, MDP0000151618,
MDP0000151623, MDP0000151626, MDP0000151688, MDP0000151767, MDP0000151783, MDP0000151784, MDP0000151800, MDP0000151825, MDP0000151862, MDP0000151871, MDP0000151881, MDP0000151892, MDP0000151904, MDP0000151939, MDP0000151940, MDP0000151962, MDP0000151973, MDP0000152047, MDP0000152049, MDP0000152076, MDP0000152094, MDP0000152100, MDP0000152120, MDP0000152128, MDP0000152152,
MDP0000152179, MDP0000152184, MDP0000152207, MDP0000152263, MDP0000152269, MDP0000152340, MDP0000152342, MDP0000152359, MDP0000152410, MDP0000152414, MDP0000152434, MDP0000152438, MDP0000152456, MDP0000152490, MDP0000152495, MDP0000152496, MDP0000152515, MDP0000152560, MDP0000152561, MDP0000152563, MDP0000152574, MDP0000152600, MDP0000152621, MDP0000152635, MDP0000152638,
MDP0000152639, MDP0000152648, MDP0000152684, MDP0000152700, MDP0000152703, MDP0000152705, MDP0000152733, MDP0000152754, MDP0000152780, MDP0000152807, MDP0000152827, MDP0000152845, MDP0000152854, MDP0000152866, MDP0000152912, MDP0000152938, MDP0000153001, MDP0000153029, MDP0000153050, MDP0000153068, MDP0000153075, MDP0000153080, MDP0000153164, MDP0000153183, MDP0000153195,
MDP0000153203, MDP0000153224, MDP0000153230, MDP0000153265, MDP0000153285, MDP0000153290, MDP0000153306, MDP0000153313, MDP0000153354, MDP0000153355, MDP0000153356, MDP0000153359, MDP0000153362, MDP0000153378, MDP0000153379, MDP0000153396, MDP0000153410, MDP0000153419, MDP0000153421, MDP0000153450, MDP0000153499, MDP0000153547, MDP0000153556, MDP0000153587, MDP0000153630,
MDP0000153639, MDP0000153664, MDP0000153688, MDP0000153733, MDP0000153745, MDP0000153773, MDP0000153786, MDP0000153820, MDP0000153860, MDP0000153894, MDP0000153951, MDP0000154013, MDP0000154046, MDP0000154060, MDP0000154121, MDP0000154128, MDP0000154198, MDP0000154199, MDP0000154214, MDP0000154248, MDP0000154263, MDP0000154297, MDP0000154356, MDP0000154359, MDP0000154368,
MDP0000154430, MDP0000154434, MDP0000154439, MDP0000154442, MDP0000154467, MDP0000154475, MDP0000154478, MDP0000154499, MDP0000154513, MDP0000154549, MDP0000154557, MDP0000154566, MDP0000154578, MDP0000154580, MDP0000154686, MDP0000154692, MDP0000154696, MDP0000154728, MDP0000154753, MDP0000154776, MDP0000154794, MDP0000154804, MDP0000154807, MDP0000154812, MDP0000154881,
MDP0000154911, MDP0000154918, MDP0000154932, MDP0000154949, MDP0000154950, MDP0000154962, MDP0000154970, MDP0000154982, MDP0000154994, MDP0000155003, MDP0000155034, MDP0000155060, MDP0000155073, MDP0000155074, MDP0000155087, MDP0000155096, MDP0000155098, MDP0000155113, MDP0000155158, MDP0000155184, MDP0000155206, MDP0000155207, MDP0000155208, MDP0000155233, MDP0000155234,
MDP0000155249, MDP0000155250, MDP0000155259, MDP0000155267, MDP0000155269, MDP0000155272, MDP0000155278, MDP0000155303, MDP0000155328, MDP0000155331, MDP0000155341, MDP0000155374, MDP0000155376, MDP0000155386, MDP0000155450, MDP0000155473, MDP0000155503, MDP0000155522, MDP0000155540, MDP0000155542, MDP0000155575, MDP0000155603, MDP0000155610, MDP0000155612, MDP0000155652,
MDP0000155667, MDP0000155675, MDP0000155684, MDP0000155698, MDP0000155718, MDP0000155723, MDP0000155725, MDP0000155745, MDP0000155746, MDP0000155747, MDP0000155771, MDP0000155774, MDP0000155797, MDP0000155805, MDP0000155901, MDP0000155949, MDP0000156016, MDP0000156045, MDP0000156048, MDP0000156049, MDP0000156100, MDP0000156103, MDP0000156108, MDP0000156131, MDP0000156132,
MDP0000156135, MDP0000156139, MDP0000156145, MDP0000156156, MDP0000156184, MDP0000156188, MDP0000156202, MDP0000156213, MDP0000156219, MDP0000156231, MDP0000156241, MDP0000156268, MDP0000156301, MDP0000156312, MDP0000156318, MDP0000156350, MDP0000156362, MDP0000156363, MDP0000156385, MDP0000156387, MDP0000156388, MDP0000156389, MDP0000156392, MDP0000156398, MDP0000156411
